Teichoic acid biosynthesis - Blautia massiliensis
KEGG pathway bmas00552
Organism: Blautia massiliensis (Prokaryotes > Bacteria > Clostridia > Blautia)
Derived from the reference map by orthology, which does not show that the pathway is active here.
Class: Metabolism > Glycan biosynthesis and metabolism

## Reactions
di-trans,poly-cis-Undecaprenyl diphosphate => di-trans,poly-cis-Undecaprenyl phosphate. di-trans,poly-cis-Undecaprenyl diphosphate + H2O <=> di-trans,poly-cis-Undecaprenyl phosphate + Orthophosphate (R05627, EC 3.6.1.27). Catalysed by undecaprenyl-diphosphatase: LK422_03155.

## Other genes on the map
LK422_03110: LCP family protein [K01005; EC 2.7.8.-]
